# External stimuli response > temperature > Hsp (heat-shock-responsive protein) families > sHsp (small heat-shock-responsive protein) families > class-PX protein

Organism: Arabidopsis thaliana
Source: MapMan bin assignment (Mercator4 X4, Ensembl Plants 39)

Genes assigned to this bin (1):
- AT5G37670 (HSP20-like chaperones superfamily protein)

Identifier: 26.3.2.5.10
Parent bin: External stimuli response > temperature > Hsp (heat-shock-responsive protein) families > sHsp (small heat-shock-responsive protein) families
